Clostridioides difficile DSM 101085
===================================

Carbohydrate-active enzymes of this genome, by CAZy family (locus or protein name [GenBank protein]).
Taxonomy ID: 1496
Lineage: cellular organisms; Bacteria; Bacillati; Bacillota; Clostridia; Peptostreptococcales; Peptostreptococcaceae; Clostridioides
Glycoside Hydrolases (GH) in 40 proteins; GlycosylTransferases (GT) in 25 proteins; Carbohydrate Esterases (CE) in 12 proteins; Carbohydrate-Binding Modules (CBM) in 7 proteins

GH1 (8): CDIF101085_03253 (Ascb1) [QPL01457.1]; CDIF101085_03245 (AscB) (fragment) [QPL01449.1]; CDIF101085_00866 [QPK99178.1]; CDIF101085_03285 (Bgla2) [QPL01486.1]; CDIF101085_03252 (Bgla1) [QPL01456.1]; CDIF101085_03303 (Ascb2) [QPL01500.1]; CDIF101085_00482 (BglA) [QPK98814.1]; CDIF101085_03315 (Bgla3) [QPL01512.1]
GH4 (4): CDIF101085_02625 [QPL00851.1]; CDIF101085_03023 (CelF) [QPL01231.1]; CDIF101085_03225 (GlvA) [QPL01429.1]; CDIF101085_00918 [QPK99230.1]
GH5 (2): CDIF101085_00094 [QPK98486.1]; CDIF101085_02667 [QPL00890.1]
GH13 (3): CDIF101085_00941 [QPK99253.1]; CDIF101085_03249 (TreA) [QPL01453.1]; CDIF101085_03027 [QPL01235.1]
GH18 (1): CDIF101085_01411 [QPK99704.1]
GH23 (4): CDIF101085_00337 [QPK98675.1]; CDIF101085_01647 [QPK99928.1]; CDIF101085_01109 [QPK99408.1]; CDIF101085_00373 [QPK98709.1]
GH31 (1): CDIF101085_03236 [QPL01440.1]
GH32 (1): CDIF101085_01847 (SacA) [QPL00116.1]
GH38 (2): CDIF101085_03178 [QPL01383.1]; CDIF101085_02689 [QPL00912.1]
GH43+CBM91 (1): CDIF101085_00095 [QPK98487.1]
GH63 (1): CDIF101085_03029 [QPL01237.1]
GH73 (4): CDIF101085_01278 (AcD) [QPK99573.1]; CDIF101085_03051 [QPL01257.1]; CDIF101085_01025 [QPK99332.1]; CDIF101085_02298 [QPL00544.1]
GH113 (1): CDIF101085_01023 [QPK99330.1]
GH123 (1): CDIF101085_02669 [QPL00892.1]
GH170 (2): CDIF101085_03213 [QPL01417.1]; CDIF101085_03801 [QPL01976.1]
GH190 (1): CDIF101085_00638 (SleC) [QPK98958.1]
GHnc (1): CDIF101085_02313 [QPL00557.1]
GT1 (1): CDIF101085_03294 [QPL01493.1]
GT2 (10): CDIF101085_02907 (TuaG) [QPL01120.1]; CDIF101085_02909 [QPL01122.1]; CDIF101085_01199 [QPK99495.1]; CDIF101085_00387 [QPK98723.1]; CDIF101085_01021 [QPK99328.1]; CDIF101085_02908 [QPL01121.1]; CDIF101085_03516 [QPL01701.1]; CDIF101085_02666 [QPL00889.1]; CDIF101085_02911 [QPL01124.1]; CDIF101085_00388 [QPK98724.1]
GT4 (2): CDIF101085_02905 [QPL01118.1]; CDIF101085_00894 [QPK99206.1]
GT5 (1): CDIF101085_00939 (GlgA) [QPK99251.1]
GT28 (4): CDIF101085_01316 [QPK99611.1]; CDIF101085_00034 [QPK98472.1]; CDIF101085_02857 [QPL01072.1]; CDIF101085_02771 (MurG) [QPL00992.1]
GT32 (1): CDIF101085_02913 [QPL01126.1]
GT35 (1): CDIF101085_00940 (GlgP) [QPK99252.1]
GT51 (2): CDIF101085_00835 [QPK99147.1]; CDIF101085_02509 [QPL00738.1]
GT119 (2): CDIF101085_02772 (FtsW) [QPL00993.1]; CDIF101085_01131 (MrdB) [QPK99430.1]
GT125 (1): CDIF101085_02912 [QPL01125.1]
CE4 (10): CDIF101085_01422 [QPK99715.1]; CDIF101085_01545 [QPK99834.1]; CDIF101085_03431 [QPL01621.1]; CDIF101085_02856 [QPL01071.1]; CDIF101085_01509 [QPK99798.1]; CDIF101085_01408 [QPK99701.1]; CDIF101085_01292 [QPK99587.1]; CDIF101085_02719 [QPL00942.1]; CDIF101085_02851 [QPL01066.1]; CDIF101085_03441 [QPL01630.1]
CE9 (2): CDIF101085_00999 (NagA) [QPK99308.1]; CDIF101085_03603 (AgaA) [QPL01783.1]
CBM34+GH13 (1): CDIF101085_02310 [QPL00554.1]
CBM48+GH13 (1): CDIF101085_02644 (GbeA) [QPL00869.1]
CBM50 (4): CDIF101085_03717 [QPL01892.1]; CDIF101085_03879 [QPL02050.1]; CDIF101085_02029 [QPL00283.1]; CDIF101085_03052 [QPL01258.1]